Pathway: Lysine biosynthesis - Syntrophomonas wolfei
KEGG pathway swo00300
Organism: Syntrophomonas wolfei (Prokaryotes > Bacteria > Clostridia > Syntrophomonas)
Derived from the reference map by orthology, which does not show that the pathway is active here.
Class: Metabolism > Amino acid metabolism

## Lysine biosynthesis, DAP dehydrogenase pathway, aspartate => lysine (module M00526, complete in this genome)
1) L-Aspartate => 4-Phospho-L-aspartate. ATP + L-Aspartate <=> ADP + 4-Phospho-L-aspartate (R00480, EC 2.7.2.4). Catalysed by aspartate kinase: Swol_1317.
2) 4-Phospho-L-aspartate => L-Aspartate 4-semialdehyde. L-Aspartate 4-semialdehyde + Orthophosphate + NADP+ <=> 4-Phospho-L-aspartate + NADPH + H+ (R02291, EC 1.2.1.11). Catalysed by aspartate-semialdehyde dehydrogenase: Swol_1270.
3) L-Aspartate 4-semialdehyde => (2S,4S)-4-Hydroxy-2,3,4,5-tetrahydrodipicolinate. L-Aspartate 4-semialdehyde + Pyruvate <=> (2S,4S)-4-Hydroxy-2,3,4,5-tetrahydrodipicolinate + H2O (R10147, EC 4.3.3.7). Catalysed by 4-hydroxy-tetrahydrodipicolinate synthase: Swol_1269.
4) (2S,4S)-4-Hydroxy-2,3,4,5-tetrahydrodipicolinate => 2,3,4,5-Tetrahydrodipicolinate. 2,3,4,5-Tetrahydrodipicolinate + NAD+ + H2O <=> (2S,4S)-4-Hydroxy-2,3,4,5-tetrahydrodipicolinate + NADH + H+ (R04198, EC 1.17.1.8). Catalysed by 4-hydroxy-tetrahydrodipicolinate reductase: Swol_1273. Alternatively: 2,3,4,5-Tetrahydrodipicolinate + NADP+ + H2O <=> (2S,4S)-4-Hydroxy-2,3,4,5-tetrahydrodipicolinate + NADPH + H+ (R04199, EC 1.17.1.8). Catalysed by 4-hydroxy-tetrahydrodipicolinate reductase: Swol_1273.
5) 2,3,4,5-Tetrahydrodipicolinate => L-2-Amino-6-oxoheptanedioate. L-2-Amino-6-oxoheptanedioate <=> 2,3,4,5-Tetrahydrodipicolinate + H2O (R04336). Non-enzymatic.
6) L-2-Amino-6-oxoheptanedioate <=> meso-2,6-Diaminoheptanedioate. meso-2,6-Diaminoheptanedioate + NADP+ + H2O <=> L-2-Amino-6-oxoheptanedioate + Ammonia + NADPH + H+ (R02755, EC 1.4.1.16). Catalysed by diaminopimelate dehydrogenase: Swol_0940.
7) meso-2,6-Diaminoheptanedioate => L-Lysine. meso-2,6-Diaminoheptanedioate <=> L-Lysine + CO2 (R00451, EC 4.1.1.20). Catalysed by diaminopimelate decarboxylase: Swol_1422.

## Further reactions
N-Succinyl-2-L-amino-6-oxoheptanedioate <=> N-Succinyl-LL-2,6-diaminoheptanedioate. N-Succinyl-LL-2,6-diaminoheptanedioate + 2-Oxoglutarate <=> N-Succinyl-2-L-amino-6-oxoheptanedioate + L-Glutamate (R04475, EC 2.6.1.17). Catalysed by acetylornithine/N-succinyldiaminopimelate aminotransferase: Swol_2288.
meso-2,6-Diaminoheptanedioate => UDP-N-acetylmuramoyl-L-alanyl-gamma-D-glutamyl-meso-2,6-diaminopimelate. ATP + UDP-N-acetylmuramoyl-L-alanyl-D-glutamate + meso-2,6-Diaminoheptanedioate <=> ADP + Orthophosphate + UDP-N-acetylmuramoyl-L-alanyl-gamma-D-glutamyl-meso-2,6-diaminopimelate (R02788, EC 6.3.2.13). Catalysed by UDP-N-acetylmuramoyl-L-alanyl-D-glutamate--2,6-diaminopimelate ligase: Swol_0821.
UDP-N-acetylmuramoyl-L-alanyl-gamma-D-glutamyl-meso-2,6-diaminopimelate => UDP-N-acetylmuramoyl-L-alanyl-D-glutamyl-6-carboxy-L-lysyl-D-alanyl-D-alanine. ATP + UDP-N-acetylmuramoyl-L-alanyl-gamma-D-glutamyl-meso-2,6-diaminopimelate + D-Alanyl-D-alanine <=> ADP + Orthophosphate + UDP-N-acetylmuramoyl-L-alanyl-D-glutamyl-6-carboxy-L-lysyl-D-alanyl-D-alanine (R04617, EC 6.3.2.10). Catalysed by UDP-N-acetylmuramoyl-tripeptide--D-alanyl-D-alanine ligase: Swol_0822.
L-Homoserine <=> L-Aspartate 4-semialdehyde. L-Homoserine + NAD+ <=> L-Aspartate 4-semialdehyde + NADH + H+ (R01773, EC 1.1.1.3). Catalysed by homoserine dehydrogenase: Swol_1319.
L-Homoserine <=> L-Aspartate 4-semialdehyde. L-Homoserine + NADP+ <=> L-Aspartate 4-semialdehyde + NADPH + H+ (R01775, EC 1.1.1.3). Catalysed by homoserine dehydrogenase: Swol_1319.

## Modules complete in this genome
Lysine biosynthesis, DAP dehydrogenase pathway, aspartate => lysine (M00526)
